Pathway: Methane metabolism - Croceibacter atlanticus
KEGG pathway cat00680
Organism: Croceibacter atlanticus (Prokaryotes > Bacteria > Bacteroidota > Croceibacter)
Derived from the reference map by orthology, which does not show that the pathway is active here.
Class: Metabolism > Energy metabolism

## Serine biosynthesis, glycerate-3P => serine (module M00020, partly present)
(1) 3-Phospho-D-glycerate => 3-Phosphonooxypyruvate. 3-Phospho-D-glycerate + NAD+ <=> 3-Phosphonooxypyruvate + NADH + H+ (R01513, EC 1.1.1.95). Catalysed by D-3-phosphoglycerate dehydrogenase / 2-oxoglutarate reductase: CA2559_03740, CA2559_08686.
(2) 3-Phosphonooxypyruvate => O-Phospho-L-serine. O-Phospho-L-serine + 2-Oxoglutarate <=> 3-Phosphonooxypyruvate + L-Glutamate (R04173, EC 2.6.1.52). Catalysed by phosphoserine aminotransferase: CA2559_08691.
(3) O-Phospho-L-serine => L-Serine. Reaction R00582. No gene is listed for this step.

## Formaldehyde assimilation, xylulose monophosphate pathway (module M00344, partly present)
(1) Formaldehyde => Glycerone. Reaction R01440. No gene is listed for this step.
(2) Glycerone => Glycerone phosphate. Reaction R01011. No gene is listed for this step.
(3) Glycerone phosphate <=> D-Fructose 1,6-bisphosphate. D-Fructose 1,6-bisphosphate <=> Glycerone phosphate + D-Glyceraldehyde 3-phosphate (R01068, EC 4.1.2.13). Catalysed by fructose-bisphosphate aldolase, class II: CA2559_12268.
(4) D-Fructose 1,6-bisphosphate => D-Fructose 6-phosphate. D-Fructose 1,6-bisphosphate + H2O <=> D-Fructose 6-phosphate + Orthophosphate (R00762, EC 3.1.3.11). Catalysed by fructose-1,6-bisphosphatase I: CA2559_02300.

## Further reactions
* Glycine => L-Serine. 5,10-Methylenetetrahydrofolate + Glycine + H2O <=> Tetrahydrofolate + L-Serine (R00945, EC 2.1.2.1). Catalysed by glycine hydroxymethyltransferase: CA2559_09233.
* 2-Phospho-D-glycerate <=> Phosphoenolpyruvate. 2-Phospho-D-glycerate <=> Phosphoenolpyruvate + H2O (R00658, EC 4.2.1.11). Catalysed by enolase 1/2/3: CA2559_05865.
* Oxaloacetate => (S)-Malate. (S)-Malate + NAD+ <=> Oxaloacetate + NADH + H+ (R00342, EC 1.1.1.37). Catalysed by malate dehydrogenase: CA2559_08746.
* Acetate <=> Acetyl-CoA. ATP + Acetate + CoA <=> AMP + Diphosphate + Acetyl-CoA (R00235, EC 6.2.1.1). Catalysed by acetyl-CoA synthetase: CA2559_03255.
* (2R)-3-Sulfolactate => 3-Sulfopyruvate. (2R)-3-Sulfolactate + NAD+ <=> 3-Sulfopyruvate + NADH + H+ (R07136, EC 1.1.1.37). Catalysed by malate dehydrogenase: CA2559_08746.
* D-Fructose 6-phosphate => D-Fructose 1,6-bisphosphate. ATP + D-Fructose 6-phosphate <=> ADP + D-Fructose 1,6-bisphosphate (R00756, EC 2.7.1.11). Catalysed by 6-phosphofructokinase 1: CA2559_05110.
* L-Serine => 5,10-Methylenetetrahydromethanopterin. L-Serine + 5,6,7,8-Tetrahydromethanopterin <=> 5,10-Methylenetetrahydromethanopterin + Glycine + H2O (R09099, EC 2.1.2.1). Catalysed by glycine hydroxymethyltransferase: CA2559_09233.
* 2-Phospho-D-glycerate <=> 3-Phospho-D-glycerate (R01518, EC 5.4.2.12). Catalysed by 2,3-bisphosphoglycerate-independent phosphoglycerate mutase: CA2559_12103.
